A KEGG organism pathway
Organism: Curtobacterium aetherium (Prokaryotes > Bacteria > Actinomycetota > Curtobacterium)
Derived from the reference map by orthology, which does not show that the pathway is active here.
Only part of this genome's gene assignments is listed here.

Reaction sequence 1 (genes listed for only part of it)
(1) D-Ribulose 5-phosphate + Formaldehyde <=> D-arabino-Hex-3-ulose 6-phosphate. Reaction R05338.
(2) D-arabino-Hex-3-ulose 6-phosphate <=> D-Fructose 6-phosphate (R05339, EC 5.3.1.27). Catalysed by 6-phospho-3-hexuloisomerase: hxlB (KM842_14065).
(3) D-Fructose 6-phosphate => D-Fructose 1,6-bisphosphate. ATP + D-Fructose 6-phosphate <=> ADP + D-Fructose 1,6-bisphosphate (R00756, EC 2.7.1.11). Catalysed by ATP-dependent phosphofructokinase / diphosphate-dependent phosphofructokinase: KM842_12865.
(4) D-Fructose 1,6-bisphosphate <=> D-Glyceraldehyde 3-phosphate. D-Fructose 1,6-bisphosphate <=> Glycerone phosphate + D-Glyceraldehyde 3-phosphate (R01068, EC 4.1.2.13). Catalysed by fructose-bisphosphate aldolase, class II: fbaA (KM842_09135).

Reaction sequence 2 (genes listed for only part of it)
(1) D-Fructose 6-phosphate + D-Glyceraldehyde 3-phosphate <=> D-Erythrose 4-phosphate + D-Xylulose 5-phosphate. Reaction R01067.
(2) D-Erythrose 4-phosphate + D-Fructose 6-phosphate <=> Sedoheptulose 7-phosphate + D-Glyceraldehyde 3-phosphate. Sedoheptulose 7-phosphate + D-Glyceraldehyde 3-phosphate <=> D-Erythrose 4-phosphate + D-Fructose 6-phosphate (R08575, EC 2.2.1.2). Catalysed by transaldolase: tal (KM842_04820).
(3) Sedoheptulose 7-phosphate + D-Glyceraldehyde 3-phosphate <=> D-Ribose 5-phosphate + D-Xylulose 5-phosphate. Reaction R01641.
(4) D-Xylulose 5-phosphate <=> D-Ribulose 5-phosphate. D-Ribulose 5-phosphate <=> D-Xylulose 5-phosphate (R01529, EC 5.1.3.1). Catalysed by ribulose-phosphate 3-epimerase: rpe (KM842_04620).
(5) D-Ribulose 5-phosphate <=> D-Ribose 5-phosphate. D-Ribose 5-phosphate <=> D-Ribulose 5-phosphate (R01056, EC 5.3.1.6). Catalysed by ribose 5-phosphate isomerase B: KM842_01560, KM842_08365.

Reaction sequence 3 (genes listed for only part of it)
(1) beta-D-Glucose 6-phosphate => D-Glucono-1,5-lactone 6-phosphate. Reaction R02736 or R10907.
(2) D-Glucono-1,5-lactone 6-phosphate => 6-Phospho-D-gluconate. D-Glucono-1,5-lactone 6-phosphate + H2O <=> 6-Phospho-D-gluconate (R02035, EC 3.1.1.31). Catalysed by 6-phosphogluconolactonase: pgl (KM842_04800).
(3) 6-Phospho-D-gluconate => D-Ribulose 5-phosphate. 6-Phospho-D-gluconate + NADP+ <=> D-Ribulose 5-phosphate + CO2 + NADPH + H+ (R01528, EC 1.1.1.44). Catalysed by 6-phosphogluconate dehydrogenase: gnd (KM842_13345). Alternatively: 6-Phospho-D-gluconate + NAD+ <=> D-Ribulose 5-phosphate + CO2 + NADH + H+ (R10221, EC 1.1.1.343). Catalysed by 6-phosphogluconate dehydrogenase: gnd.
(4) D-Ribulose 5-phosphate <=> D-Xylulose 5-phosphate. Reaction R01529 (rpe), as in step 4 of reaction sequence 2.
(5) From the product of step 3: D-Ribulose 5-phosphate <=> D-Ribose 5-phosphate. Reaction R01056 (KM842_01560, KM842_08365), as in step 5 of reaction sequence 2.
(6) D-Ribose 5-phosphate + D-Xylulose 5-phosphate <=> Sedoheptulose 7-phosphate + D-Glyceraldehyde 3-phosphate. Reaction R01641.
(7) Sedoheptulose 7-phosphate + D-Glyceraldehyde 3-phosphate <=> D-Erythrose 4-phosphate + D-Fructose 6-phosphate. Reaction R08575 (tal), as in step 2 of reaction sequence 2.
(8) D-Erythrose 4-phosphate + D-Xylulose 5-phosphate <=> D-Fructose 6-phosphate + D-Glyceraldehyde 3-phosphate. Reaction R01067.
(9) D-Fructose 6-phosphate <=> alpha-D-Glucose 6-phosphate. Reaction R13199.
(10) alpha-D-Glucose 6-phosphate <=> beta-D-Glucose 6-phosphate. Reaction R02739.

Further reactions
D-Ribose 5-phosphate <=> 5-Phospho-alpha-D-ribose 1-diphosphate. ATP + D-Ribose 5-phosphate <=> AMP + 5-Phospho-alpha-D-ribose 1-diphosphate (R01049, EC 2.7.6.1). Catalysed by ribose-phosphate pyrophosphokinase: KM842_14905.
D-Fructose 6-phosphate <=> D-Fructose 1,6-bisphosphate. Diphosphate + D-Fructose 6-phosphate <=> Orthophosphate + D-Fructose 1,6-bisphosphate (R00764, EC 2.7.1.90). Catalysed by ATP-dependent phosphofructokinase / diphosphate-dependent phosphofructokinase: KM842_12865.
D-Fructose 1,6-bisphosphate => D-Fructose 6-phosphate. D-Fructose 1,6-bisphosphate + H2O <=> D-Fructose 6-phosphate + Orthophosphate (R00762, EC 3.1.3.11). Catalysed by fructose-1,6-bisphosphatase II: glpX (KM842_09130).
alpha-D-Ribose 1-phosphate <=> D-Ribose 5-phosphate (R01057, EC 5.4.2.2). Catalysed by phosphoglucomutase: pgm (KM842_10035).
2-Deoxy-D-ribose 5-phosphate <=> D-Glyceraldehyde 3-phosphate. 2-Deoxy-D-ribose 5-phosphate <=> D-Glyceraldehyde 3-phosphate + Acetaldehyde (R01066, EC 4.1.2.4). Catalysed by deoxyribose-phosphate aldolase: deoC (KM842_05255).

The pathway described above: Pentose phosphate pathway - Curtobacterium aetherium
KEGG pathway cuf00030
Class: Metabolism > Carbohydrate metabolism

The pentose phosphate pathway is a process of glucose turnover that produces NADPH as reducing equivalents and pentoses as essential parts of nucleotides. There are two different phases in the pathway. One is irreversible oxidative phase in which glucose-6P is converted to ribulose-5P by oxidative decarboxylation, and NADPH is generated. The other is reversible non-oxidative phase in which phosphorylated sugars are interconverted to generate xylulose-5P, ribulose-5P, and ribose-5P. Phosphoribosyl pyrophosphate (PRPP) formed from ribose-5P is an activated compound used in the biosynthesis of histidine and purine/pyrimidine nucleotides. This pathway map also shows the Entner-Doudoroff pathway where 6-P-gluconate is dehydrated and then cleaved into pyruvate and glyceraldehyde-3P.

Modules complete in this genome
Formaldehyde assimilation, ribulose monophosphate pathway (M00345)
PRPP biosynthesis, ribose-5P => PRPP (M00005)
Pentose phosphate pathway, non-oxidative phase, fructose-6P => ribose-5P (M00007)
